# RNA processing > organelle machinery > RNA modification > C-to-U RNA editing > PPR-type RNA editing factor activities > RNA editing factor (CLB19)

Organism: Actinidia chinensis
Source: MapMan bin assignment (PLAZA 5.0)

Genes assigned to this bin (1):
- Actinidia35478

Identifier: 16.11.3.3.4.41
Parent bin: RNA processing > organelle machinery > RNA modification > C-to-U RNA editing > PPR-type RNA editing factor activities
